Heme A biosynthesis in Paremcibacter congregatus

Class: Porphyrin-containing compound metabolism. Proteins placed by automatic annotation (unreviewed entries).

Sub-pathway: heme A from heme O
Step 1 of 1: heme a synthase (EC 1.17.99.9). Genes: ctaA (CRD36_17180, A0A2G4YLU8)
  Fe(II)-heme o + 2 A + H2O = Fe(II)-heme a + 2 AH2 [RHEA:63388]
